# Protein biosynthesis > ribosome biogenesis > large ribosomal subunit (LSU) > LSU proteome > component RPL38

Organism: Digitaria exilis
Source: MapMan bin assignment (PLAZA 5.0)

Genes assigned to this bin (6):
- Dexi2B01G0021880
- Dexi3B01G0020050
- Dexi3A01G0019520
- Dexi6A01G0020110
- Dexi6B01G0019160
- Dexi2A01G0023230

Identifier: 17.1.2.1.41
Parent bin: Protein biosynthesis > ribosome biogenesis > large ribosomal subunit (LSU) > LSU proteome
